# ABC transporters - Allorhizobium ampelinum
KEGG pathway avi02010
Organism: Allorhizobium ampelinum (Prokaryotes > Bacteria > Alphaproteobacteria > Allorhizobium)
Derived from the reference map by orthology, which does not show that the pathway is active here.
Class: Environmental Information Processing > Membrane transport

The ATP-binding cassette (ABC) transporters form one of the largest known protein families, and are widespread in bacteria, archaea, and eukaryotes. They couple ATP hydrolysis to active transport of a wide variety of substrates such as ions, sugars, lipids, sterols, peptides, proteins, and drugs. The structure of a prokaryotic ABC transporter usually consists of three components; typically two integral membrane proteins each having six transmembrane segments, two peripheral proteins that bind and hydrolyze ATP, and a periplasmic (or lipoprotein) substrate-binding protein. Many of the genes for the three components form operons as in fact observed in many bacterial and archaeal genomes. On the other hand, in a typical eukaryotic ABC transporter, the membrane spanning protein and the ATP-binding protein are fused, forming a multi-domain protein with the membrane-spanning domain (MSD) and the nucleotide-binding domain (NBD).

[Interactions and regulation (reference wiring, genes placed by orthology)]
Sulfate/Thiosulfate is linked to the complex of Avi_5390 [cysA] + cysW + cysT (relation type not given).
Orthophosphate is linked to the complex of pstB + pstA + pstC + Avi_0495 [pstS]/Avi_2833 [pstS] (relation type not given).
Nitrate/Nitrite/Cyanate is linked to the complex of nrtC + nrtB + nrtA (relation type not given).
Orthophosphoric monoester is linked to the complex of phnC + phnE + phnD (relation type not given).
Capsular polysaccharide is linked to the complex of Avi_1950 [kpsM] + Avi_0712 [kpsT] + Avi_0711 [kpsE]/Avi_0713 [kpsE] (relation type not given).
Taurine is linked to the complex of Avi_7165 [tauB] + Avi_7166 [tauC] + tauA (relation type not given).
Alkanesulfonate is linked to the complex of ssuB group (ssuB, Avi_5467 [ssuB], Avi_7222 [ssuB], Avi_3328 [ssuB]) + Avi_5468 [ssuC] group (Avi_5468 [ssuC], Avi_7221 [ssuC], Avi_7197 [ssuC], Avi_7196 [ssuC], Avi_5058 [ssuC], Avi_3330 [ssuC]) + ssuA group (ssuA, Avi_5469 [ssuA], Avi_7220 [ssuA], Avi_7198 [ssuA], Avi_3327 [ssuA], Avi_5060 [ssuA]) (relation type not given).
Octopine/Nopaline is linked to the complex of nocP + nocQ + nocM + nocT/Avi_7508 [occT] (relation type not given).
Spermidine/Putrescine is linked to the complex of potG/Avi_5873 [potA] + potB + potI group (potI, Avi_5282 [potC], Avi_8156 [potC], Avi_8149 [potC]) + potF/Avi_8146 [potD] (relation type not given).
Thiamine is linked to the complex of thiQ + thiP + thiB (relation type not given).
Fe3+ is linked to the complex of Avi_6134 [afuC] + Avi_6135 [afuB] + Avi_6136 [afuA]/Avi_6109 [afuA] (relation type not given).
Molybdate is linked to the complex of modC + modB + modA (relation type not given).
L-Cystine is linked to the complex of nocP + Avi_7225 [tcyB] + nocT (relation type not given).
L-Amino acid is linked to the complex of Avi_2554 [aapP] + Avi_2553 [aapM] + Avi_2552 [aapQ] + Avi_2551 [aapJ] (relation type not given).
Lipoprotein is linked to the complex of lolD + Avi_1740 [lolC_E_F] (relation type not given).
Putrescine is linked to the complex of Avi_0825 [potI] + potG + potF + potB (relation type not given).
Lipopolysaccharide is linked to the complex of Avi_0405 [lptB] + Avi_1542 [lptG] + Avi_1543 [lptF] (relation type not given).
Heme is linked to the complex of ccmA + ccmB + ccmC (relation type not given).
Maltose/Maltodextrin is linked to togA group (togA, malK, Avi_3570 [malK], Avi_5760 [malK], Avi_5741 [malK], Avi_7338 [malK], Avi_2404 [msmX], Avi_7343 [msmX], Avi_9197 [msmX], Avi_7593 [msmX], Avi_5328 [msmX], Avi_7355 [msmX], Avi_5401 [msmX], Avi_5708 [msmX]) (relation type not given).
Betaine/Choline/L-Proline is linked to the complex of Avi_2575 [proV]/Avi_7254 [proV]/Avi_3283 [proV] + Avi_2574 [proW] group (Avi_2574 [proW], Avi_3282 [proW], Avi_7252 [proW], Avi_7253 [proW]) + Avi_7255 [proX]/Avi_2573 [proX]/Avi_3281 [proX] (relation type not given).
Betaine/Choline/L-Proline is linked to the complex of Avi_0501 [opuA] + Avi_0502 [opuBD]/Avi_0503 [opuBD] + Avi_0504 [opuC] (relation type not given).
Galactose oligosaccharide/Cyclomaltodextrin/Maltodextrin is linked to togA group (relation type not given).
L-Valine/L-Leucine/L-Isoleucine is linked to the complex of livF group (livF, Avi_7161 [livF], Avi_7089 [livF], Avi_7436 [livF], Avi_3512 [livF], Avi_5150 [livF]) + rbsA group (rbsA, Avi_3513 [livG], Avi_7156 [livG], Avi_7437 [livG], Avi_5447 [livG], Avi_5146 [livG]) + Avi_7091 [livM] group (Avi_7091 [livM], Avi_7158 [livM], Avi_7433 [livM], Avi_3514 [livM], Avi_5148 [livM], Avi_5446 [livM]) + livH group (livH, Avi_7157 [livH], Avi_7434 [livH], Avi_7090 [livH], Avi_5147 [livH]) + braC group (braC, livJ, Avi_3510 [livK], Avi_2422 [livK], Avi_7160 [livK], Avi_7438 [livK], Avi_7087 [livK], Avi_5149 [livK], Avi_7159 [livK]) (relation type not given).
Melibiose/Raffinose/Isomaltotriose is linked to the complex of Avi_2404 [msmX] group (Avi_2404 [msmX], Avi_7343 [msmX], Avi_9197 [msmX], Avi_7593 [msmX], Avi_5328 [msmX], Avi_7355 [msmX], Avi_5401 [msmX], Avi_5708 [msmX]) + malF (relation type not given).
Lactose/L-Arabinose is linked to Avi_5140 [lacK] (relation type not given).
Mannitol/D-Sorbitol is linked to the complex of togA group + Avi_3569 [smoG] + Avi_3568 [smoF] + Avi_3567 [smoE] (relation type not given).
D-Methionine is linked to the complex of Avi_7230 [metN]/Avi_7234 [metN] + Avi_7231 [metI]/Avi_7235 [metI] + Avi_7228 [metQ]/Avi_7233 [metQ] (relation type not given).
Urea is linked to the complex of Avi_3489 [urtE] + Avi_3490 [urtD] + Avi_3491 [urtC] + Avi_3492 [urtB] + Avi_3494 [urtA] (relation type not given).
Sucrose/Maltose/alpha,alpha-Trehalose is linked to the complex of aglE/Avi_5137 [aglE] + aglK group (aglK, Avi_2404 [msmX], Avi_7343 [msmX], Avi_9197 [msmX], Avi_7593 [msmX], Avi_5328 [msmX], Avi_7355 [msmX], Avi_5401 [msmX], Avi_5708 [msmX]) + aglG + aglF (relation type not given).
Digalacturonate is linked to the complex of Avi_5763 [aguG] + Avi_5762 [aguF] + Avi_5755 [aguE] (relation type not given).
Oligopeptide is linked to the complex of Avi_1402 [oppF]/Avi_7026 [oppF] + Avi_7027 [oppD]/Avi_1402 [oppF] + Avi_7028 [oppC]/Avi_1403 [oppC] + Avi_1404 [oppB]/Avi_7029 [oppB] + Avi_7030 [oppA]/Avi_1405 [oppA] (relation type not given).
alpha,alpha-Trehalose/Maltose is linked to malK group (togA, malK, Avi_3570 [malK], Avi_5760 [malK], Avi_5741 [malK], Avi_7338 [malK]) (relation type not given).
Glutathione is linked to the complex of Avi_7329 [gsiA] + dppC + dppB + dppA (relation type not given).
Nickel(2+) is linked to the complex of nikE + nikD + nikC + nikB + nikA (relation type not given).
Cellobiose is linked to Avi_2404 [msmX] group (relation type not given).
alpha-1,5-L-Arabinobiose/alpha-1,5-L-Arabinotriose/alpha-1,5-L-Arabinotetraose is linked to Avi_2404 [msmX] group (relation type not given).
Chitobiose is linked to Avi_2404 [msmX] group (relation type not given).
Phospholipid is linked to the complex of Avi_1894 [mlaF] + Avi_1893 [mlaE] + Avi_1895 [mlaD] (relation type not given).
Fe(III)hydroxamate is linked to the complex of fhuD + fhuB + fhuC (relation type not given).
D-Glucose/D-Mannose is linked to the complex of Avi_2404 [msmX] group + Avi_2402 [gtsC]/Avi_9198 [gtsC] + Avi_9199 [gtsB]/Avi_2400 [gtsB] + Avi_2399 [gtsA]/Avi_9200 [gtsA] (relation type not given).
Adenosine/Inosine/Uridine is linked to the complex of Avi_0256 [bmpA] group (Avi_0256 [bmpA], Avi_5270 [bmpA], Avi_2169 [bmpA], Avi_5659 [bmpA], Avi_5420 [bmpA]) + Avi_5274 [nupC] group (Avi_5274 [nupC], Avi_5417 [nupC], Avi_5656 [nupC], Avi_0260 [nupC], Avi_2168 [nupC]) + Avi_5272 [nupA] group (Avi_5272 [nupA], Avi_5419 [nupA], Avi_0258 [nupA], Avi_5652 [nupA], Avi_2166 [nupA]) + Avi_0259 [nupB] group (Avi_0259 [nupB], Avi_5418 [nupB], Avi_2167 [nupB], Avi_5657 [nupB], Avi_5273 [nupB]) (relation type not given).
Zinc cation is linked to the complex of znuC + znuB + znuA (relation type not given).
D-Xylose is linked to the complex of xylG/Avi_1210 [xylG] + xylH + xylF (relation type not given).
AI-2/D-Ribose/D-Xylose is linked to the complex of Avi_9125 [rbsA] group (rbsA, Avi_9125 [rbsA], Avi_7475 [rbsA], Avi_5304 [rbsA], Avi_5342 [rbsA], Avi_5042 [rbsA]) + rbsC group (rbsC, Avi_5041 [rbsC], Avi_5169 [rbsC], Avi_6097 [rbsC], Avi_7476 [rbsC]) + rbsB group (rbsB, Avi_5039 [rbsB], Avi_6100 [rbsB], Avi_7473 [rbsB], Avi_7364 [rbsB], Avi_5305 [rbsB], Avi_9127 [rbsB]) (relation type not given).
D-Galactofuranose is linked to the complex of Avi_5046 [ytfQ] + Avi_5049 [ytfR] + Avi_5050 [ytfT]/Avi_5051 [ytfT] (relation type not given).
Biotin is linked to the complex of Avi_1006 [bioN] + Avi_1007 [bioM] + bioY/mnhA (relation type not given).
D-Fructose is linked to the complex of frcA + frcC + frcB (relation type not given).
D-Rhamnose is linked to the complex of Avi_6267 [rhaT] + Avi_6269 [rhaQ] + Avi_6268 [rhaP] + rhaS (relation type not given).
Biotin is linked to bioY/mnhA (relation type not given).
sn-Glycerol 3-phosphate is linked to the complex of ugpC + ugpE + ugpA + ugpA/ugpB (relation type not given).
Inositol 1-phosphate is linked to the complex of Avi_5254 [inoK] + Avi_5253 [inoG] + Avi_5252 [inoF] + Avi_5250 [inoE] (relation type not given).
Glycerol is linked to the complex of Avi_0095 [glpS] + Avi_0098 [glpQ] + Avi_0097 [glpP] + Avi_9075 [glpV]/Avi_0100 [glpV] + Avi_0096 [glpT] (relation type not given).

[Genes]
Avi_5393: ABC transporter substrate binding protein (sulfate) [K23163]
cysT (Avi_5392): sulfate ABC transporter permease protein CysT [K02046]
cysW (Avi_5391): sulfate ABC transporter permease protein CysW [K02047]
Avi_5390: ABC transporter nucleotide binding/ATPase protein [K02045; EC 7.3.2.3]
nrtA (Avi_5897): ABC transporter substrate binding protein (nitrate) [K15576]
nrtB (Avi_5896): nitrate ABC transporter permease protein [K15577]
nrtC (Avi_5895): ABC transporter nucleotide binding/ATPase protein (nitrate) [K15578; EC 7.3.2.4]
tauA (Avi_7163): taurine ABC transporter periplasmic binding protein [K15551]
Avi_7166: taurine uptake ABC transporter permease protein [K15552]
Avi_7165: ABC transporter nucleotide binding/ATPase protein [K10831; EC 7.6.2.7]
ssuA (Avi_5471): ABC transporter substrate binding protein (aliphatic sulfonate) [K15553]
Avi_5469: ABC transporter substrate binding protein (aliphatic sulfonate) [K15553]
Avi_7220: ABC transporter substrate binding protein (aliphatic sulfonate) [K15553]
Avi_7198: ABC transporter substrate binding protein (aliphatic sulfonate) [K15553]
Avi_3327: ABC transporter substrate binding protein [K15553]
Avi_5060: ABC transporter substrate-binding protein [K15553]
Avi_5468: ABC transporter membrane spanning protein (aliphatic sulphonate) [K15554]
Avi_7221: ABC transporter membrane spanning protein (nitrate/sulfonates) [K15554]
Avi_7197: ABC transporter membrane spanning protein (aliphatic sulphonate) [K15554]
Avi_7196: sulfate ester transporter permease protein [K15554]
Avi_5058: ABC transporter permease protein [K15554]
Avi_3330: ABC transporter membrane spanning protein [K15554]
Avi_5467: ABC transporter nucleotide binding/ATPase protein (aliphatic sulfonate) [K15555; EC 7.6.2.14]
Avi_7222: ABC transporter nucleotide binding/ATPase protein [K15555; EC 7.6.2.14]
ssuB (Avi_7199): ABC transporter nucleotide binding/ATPase protein (nitrate/sulfonates) [K15555; EC 7.6.2.14]
ssuB (Avi_5059): ABC transporter nucleotide binding/ATPase protein (nitrate/sulfonates) [K15555; EC 7.6.2.14]
Avi_3328: ABC transporter nucleotide binding/ATPase protein [K15555; EC 7.6.2.14]
modA (Avi_0970): molybdate ABC transporter periplasmic molybdate-binding protein [K02020]
modB (Avi_0972): molybdate ABC transporter permease protein [K02018]
modC (Avi_0973): molybdate ABC transporter ATP-binding protein [K02017; EC 7.3.2.5]
Avi_6136: ABC transporter substrate binding protein (iron) [K02012]
Avi_6109: ABC transporter substrate binding protein (iron) [K02012]
Avi_6135: ABC transporter membrane spanning protein [K02011]
Avi_6134: ABC transporter [K02010; EC 7.2.2.7]
thiB (Avi_4266): ABC transporter substrate binding protein (thiamine) [K02064]
thiP (Avi_4267): thiamine/thiamine pyrophosphate ABC transporter permease protein [K02063]
thiQ (Avi_4268): thiamine ABC transporter ATP-binding protein [K02062; EC 7.6.2.15]
potF (Avi_8157): ABC transporter substrate binding protein (putrescine) [K11069]
potF (Avi_5285): ABC transporter substrate binding protein (putrescine) [K11069]
Avi_8146: spermidine/putrescine binding protein of ABC transporter [K11069]
Avi_5282: ABC transporter [K11070]
potI (Avi_5840): ABC transporter membrane spanning protein (putrescine) [K11070]
Avi_8156: ABC transporter [K11070]
Avi_8149: ABC transporter [K11070]
potB (Avi_8152): ABC transporter membrane spanning protein [K11071]
potB (Avi_8148): ABC transporter membrane spanning protein [K11071]
potB (Avi_5283): ABC transporter membrane spanning protein [K11071]
potG (Avi_8158): ABC transporter nucleotide binding/ATPase protein (putrescine) [K11072; EC 7.6.2.11]
Avi_5873: ABC transporter nucleotide binding/ATPase protein [K11072; EC 7.6.2.11]
potG (Avi_5835): ABC transporter nucleotide binding/ATPase protein (putrescine) [K11072; EC 7.6.2.11]
potG (Avi_5284): ABC transporter nucleotide binding/ATPase protein (putrescine) [K11072; EC 7.6.2.11]
potF (Avi_0819): ABC transporter substrate binding protein (putrescine) [K11073]
Avi_0825: ABC transporter membrane spanning protein [K11074]
potB (Avi_0823): ABC transporter membrane spanning protein [K11075]
potG (Avi_0820): ABC transporter nucleotide binding/ATPase protein (putrescine) [K11076; EC 7.6.2.16]
Avi_7255: ABC transporter substrate binding protein (glycine-betaine) [K02002]
Avi_2573: ABC transporter substrate binding protein [K02002]
Avi_3281: ABC transporter substrate binding protein (proline/glycine betaine) [K02002]
Avi_2574: ABC transporter membrane spanning protein [K02001]
Avi_3282: ABC transporter membrane spanning protein (proline/glycine betaine) [K02001]
Avi_7252: ABC transporter membrane spanning protein [K02001]
Avi_7253: ABC transporter [K02001]
Avi_2575: ABC transporter nucleotide binding/ATPase protein [K02000; EC 7.6.2.9]
Avi_7254: ABC transporter nucleotide binding/ATPase protein [K02000; EC 7.6.2.9]
Avi_3283: ABC transporter nucleotide binding/ATPase protein (proline/glycine betaine) [K02000; EC 7.6.2.9]
Avi_0504: ABC transporter substrate binding protein (proline/glycine/betaine) [K05845]
Avi_0502: ABC transporter membrane spanning protein (proline/glycine/betaine) [K05846]
Avi_0503: ABC transporter [K05846]
Avi_0501: ABC transporter nucleotide binding/ATPase protein (proline/glycine/betaine) [K05847; EC 7.6.2.9]
Avi_3570: ABC transporter nucleotide binding/ATPase protein (sorbitol/mannitol) [K10111; EC 7.5.2.-]
togA (Avi_5585): ABC transporter galacturonide binding/ATPase protein [K10111; EC 7.5.2.-]
Avi_5760: ABC transporter nucleotide binding/ATPase protein (sugar) [K10111; EC 7.5.2.-]
malK (Avi_6242): ABC transporter nucleotide binding/ATPase protein (maltose/maltodextrin) [K10111; EC 7.5.2.-]
Avi_5741: ABC transporter nucleotide binding/ATPase protein [K10111; EC 7.5.2.-]
Avi_7338: ABC transporter nucleotide binding/ATPase protein (sugar) [K10111; EC 7.5.2.-]
Avi_2404: ABC transporter nucleotide binding/ATPase protein [K10112; EC 7.5.2.-]
Avi_7343: ABC transporter nucleotide binding/ATPase protein [K10112; EC 7.5.2.-]
Avi_9197: ABC transporter nucleotide binding/ATPase protein [K10112; EC 7.5.2.-]
Avi_7593: ABC transporter nucleotide binding/ATPase protein [K10112; EC 7.5.2.-]
Avi_5328: ABC transporter nucleotide binding/ATPase protein [K10112; EC 7.5.2.-]
Avi_7355: ABC transporter nucleotide binding/ATPase protein (sugars) [K10112; EC 7.5.2.-]
Avi_5401: ABC transporter nucleotide binding/ATPase protein [K10112; EC 7.5.2.-]
Avi_5708: ABC transporter nucleotide binding/ATPase protein (sugar) [K10112; EC 7.5.2.-]
malF (Avi_5138): ABC transporter membrane spanning protein (maltose) [K10118]
Avi_5140: ABC transporter nucleotide binding/ATPase protein (sugar) [K10191]
Avi_3567: ABC transporter substrate binding protein (sorbitol) [K10227]
Avi_3568: ABC transporter membrane spanning protein (sorbitol/mannitol) [K10228]
Avi_3569: ABC transporter membrane spanning protein (sorbitol/mannitol) [K10229]
aglE (Avi_0785): ABC transporter substrate binding protein (alpha-glucoside) [K10232]
Avi_5137: bacterial extracellular solute-binding protein [K10232]
aglF (Avi_0786): ABC transporter membrane spanning protein [K10233]
aglG (Avi_0787): ABC transporter membrane spanning protein [K10234]
aglG (Avi_5139): ABC transporter membrane spanning protein [K10234]
aglK (Avi_0789): ABC transporter [K10235]
Avi_5755: ABC transporter substrate binding protein (sugar) [K17241]
Avi_5762: ABC transporter membrane spanning protein (sugar) [K17242]
Avi_5763: ABC transporter membrane spanning protein (sugar) [K17243]
chvE (Avi_3903): sugar binding protein [K10546]
gguB (Avi_3906): ABC transporter membrane spanning protein (sugar) [K10547]
gguA (Avi_3905): ABC transporter nucleotide binding/ATPase protein (sugar) [K10548; EC 7.5.2.-]
Avi_1895: ABC transporter substrate binding protein [K02067]
Avi_1893: ABC transporter membrane spanning protein [K02066]
Avi_1894: ABC transporter nucleotide binding/ATPase protein [K02065]
Avi_0256: membrane lipoprotein [K07335]
Avi_5270: conserved hypothetical protein [K07335]
Avi_2169: lipoprotein [K07335]
Avi_5659: lipoprotein [K07335]
Avi_5420: lipoprotein [K07335]
Avi_0259: ABC transporter membrane spanning protein (sugar/ribonucleotide) [K23535]
Avi_5418: ABC transporter membrane spanning protein (sugar) [K23535]
Avi_2167: ABC transporter membrane spanning protein (sugar) [K23535]
Avi_5657: ABC transporter membrane spanning protein (sugar) [K23535]
Avi_5273: ABC transporter membrane spanning protein (sugar) [K23535]
Avi_5274: ABC transporter membrane spanning protein (sugar) [K23536]
Avi_5417: ABC transporter membrane spanning protein (sugar/ribonucleotide) [K23536]
Avi_5656: ABC transporter membrane spanning protein (sugar) [K23536]
Avi_0260: ABC transporter membrane spanning protein (sugar/ribonucleotide) [K23536]
Avi_2168: ABC transporter membrane spanning protein (sugar) [K23536]
Avi_5272: ABC transporter nucleotide binding/ATPase protein (sugar/ribonucleotide) [K23537]
Avi_5419: ABC transporter nucleotide binding/ATPase protein (sugar/ribonucleotide) [K23537]
Avi_0258: ABC transporter nucleotide binding/ATPase protein (sugar/ribonucleotide) [K23537]
Avi_5652: ABC transporter nucleotide binding/ATPase protein (sugar/ribonucleotide) [K23537]
Avi_2166: ABC transporter nucleotide binding/ATPase protein (sugar) [K23537]
Avi_2399: ABC transporter substrate binding protein (sugar) [K17315]
Avi_9200: ABC-type sugar transport system periplasmic component [K17315]
Avi_9199: ABC transporter membrane spanning protein (sugar) [K17316]
Avi_2400: ABC transporter membrane spanning protein (sugar) [K17316]
Avi_2402: ABC transporter membrane spanning protein [K17317]
Avi_9198: ABC transporter [K17317]
Avi_5039: ABC-type sugar transport system, periplasmic component [K10439]
rbsB (Avi_5339): ABC transporter substrate binding protein (ribose) [K10439]
Avi_6100: carbohydrate binding protein [K10439]
rbsB (Avi_5133): ABC transporter substrate binding protein (ribose) [K10439]
Avi_7473: ABC transporter nucleotide binding/ATPase protein [K10439]
Avi_7364: ABC transporter substrate binding protein [K10439]
Avi_5305: ABC transporter, binding protein [K10439]
rbsB (Avi_5165): ABC transporter substrate binding protein (ribose) [K10439]
Avi_9127: sugar ABC transporter (sugar-binding protein) [K10439]
rbsC (Avi_5168): ABC transporter membrane spanning protein (ribose) [K10440]
Avi_5041: ABC transporter membrane spanning protein (sugar) [K10440]
rbsC (Avi_7366): ABC transporter membrane spanning protein (ribose) [K10440]
rbsC (Avi_5134): ABC transporter membrane spanning protein (ribose) [K10440]
Avi_5169: ABC transporter membrane spanning protein (sugar) [K10440]
rbsC (Avi_5307): ABC transporter membrane spanning protein (ribose) [K10440]
Avi_6097: ABC transporter membrane spanning protein (sugar) [K10440]
rbsC (Avi_9126): ABC transporter membrane spanning protein (ribose) [K10440]
rbsC (Avi_6098): ABC transporter membrane spanning protein (ribose) [K10440]
rbsC (Avi_5341): ABC transporter membrane spanning protein (ribose) [K10440]
Avi_7476: ABC transporter membrane spanning protein (sugar) [K10440]
rbsA (Avi_7365): ABC transporter nucleotide binding/ATPase protein (ribose) [K10441; EC 7.5.2.7]
rbsA (Avi_6099): ABC transporter nucleotide binding/ATPase protein (ribose) [K10441; EC 7.5.2.7]
Avi_9125: ABC transporter nucleotide binding/ATPase protein (sugar) [K10441; EC 7.5.2.7]
rbsA (Avi_5167): ABC transporter nucleotide binding/ATPase protein (ribose) [K10441; EC 7.5.2.7]
Avi_7475: ABC transporter nucleotide binding/ATPase protein [K10441; EC 7.5.2.7]
Avi_5304: ABC transporter nucleotide binding/ATPase protein [K10441; EC 7.5.2.7]
Avi_5342: ABC transporter [K10441; EC 7.5.2.7]
Avi_5042: ABC transporter nucleotide binding/ATPase protein (sugar) [K10441; EC 7.5.2.7]
rbsA (Avi_5135): ABC transporter nucleotide binding/ATPase protein (ribose) [K10441; EC 7.5.2.7]
Avi_5046: ABC transporter substrate binding protein (ribose) [K23508]
Avi_5050: ABC transporter membrane spanning protein (ribose) [K23509]
Avi_5051: ABC transporter membrane spanning protein (ribose) [K23509]
Avi_5049: ABC transporter nucleotide binding/ATPase protein (ribose) [K10820; EC 7.5.2.9]
xylF (Avi_1212): ABC transporter substrate binding protein (xylose) [K10543]
xylF (Avi_7378): ABC transporter substrate binding protein (xylose) [K10543]
xylH (Avi_1211): ABC transporter membrane spanning protein (xylose) [K10544]
xylH (Avi_7376): ABC transporter membrane spanning protein (xylose) [K10544]
Avi_1210: ABC transporter [K10545; EC 7.5.2.10]
xylG (Avi_7377): ABC transporter nucleotide binding/ATPase protein (xylose) [K10545; EC 7.5.2.10]
frcB (Avi_5971): ABC transporter substrate binding protein (sugar) [K10552]
frcC (Avi_5970): ABC transporter membrane spanning protein (sugar) [K10553]
frcA (Avi_5969): ABC transporter nucleotide binding/ATPase protein (sugar) [K10554]
rhaS (Avi_6266): rhamnose ABC transporter rhamnose-binding protein [K10559]
Avi_6268: ABC transporter membrane spanning protein [K10560]
Avi_6269: ABC transporter membrane spanning protein [K10561]
Avi_6267: ABC transporter nucleotide binding/ATPase protein [K10562; EC 7.5.2.-]
Avi_5250: ABC transporter substrate binding protein (sugar) [K17237]
Avi_5252: ABC transporter membrane spanning protein (sugar) [K17238]
Avi_5253: ABC transporter membrane spanning protein (sugars) [K17239]
Avi_5254: ABC transporter nucleotide binding/ATPase protein (sugar) [K17240]
Avi_9075: conserved hypothetical protein [K17321]
Avi_0100: conserved hypothetical protein [K17321]
Avi_0097: ABC transporter membrane spanning protein (sugar) [K17322]
Avi_0098: ABC transporter membrane spanning protein (sugar) [K17323]
Avi_0095: ABC transporter nucleotide binding/ATPase protein (sugar) [K17324]
Avi_0096: ABC transporter nucleotide binding/ATPase protein (sugar) [K17325]
ugpA (Avi_0354): ABC transporter substrate binding protein (sn-glycerol 3-phosphate) [K05813]
ugpB (Avi_5507): ABC transporter substrate binding protein (glycerol 3-phosphate) [K05813]
ugpA (Avi_0356): ABC transporter membrane spanning protein (sn-Glycerol-3-phosphate) [K05814]
ugpA (Avi_5506): ABC transporter membrane spanning protein (sn-Glycerol-3-phosphate) [K05814]
ugpE (Avi_0357): ABC transporter membrane spanning protein (sn-Glycerol-3-phosphate) [K05815]
ugpE (Avi_5505): ABC transporter membrane spanning protein (sn-Glycerol-3-phosphate) [K05815]
ugpC (Avi_0359): ABC transporter nucleotide binding/ATPase protein (sn-Glycerol-3-phosphate) [K05816; EC 7.6.2.10]
ugpC (Avi_5504): ABC transporter nucleotide binding/ATPase protein (sn-Glycerol-3-phosphate) [K05816; EC 7.6.2.10]
Avi_0495: ABC transporter substrate binding protein (phosphate) [K02040]
Avi_2833: periplasmic phosphate-binding protein (PBP) [K02040]
pstC (Avi_0493): phosphate ABC transporter permease protein [K02037]
pstC (Avi_2832): phosphate ABC transporter permease protein [K02037]
pstA (Avi_0491): phosphate ABC transporter permease protein [K02038]
pstA (Avi_2831): phosphate ABC transporter permease protein [K02038]
pstB (Avi_0489): phosphate ABC transporter ATP-binding protein [K02036; EC 7.3.2.1]
pstB (Avi_2830): phosphate ABC transporter ATP-binding protein [K02036; EC 7.3.2.1]
phnD (Avi_0280): ABC transporter substrate binding protein (phosphonate) [K02044]
phnE (Avi_0282): ABC transporter membrane spanning protein (phosphonate) [K02042]
phnE (Avi_0284): ABC transporter membrane spanning protein (phosphonate) [K02042]
phnC (Avi_0278): phosphonate ABC transporter ATP-binding protein [K02041; EC 7.3.2.2]
nocT (Avi_7239): ABC transporter substrate binding protein (nopaline) [K10018]
Avi_7508: ABC transporter substrate binding protein (amino acid) [K10018]
nocM (Avi_7506): ABC transporter membrane spanning protein (nopaline) [K10019]
nocM (Avi_7241): ABC transporter membrane spanning protein (nopaline) [K10019]
nocQ (Avi_7507): ABC transporter membrane spanning protein (nopaline) [K10020]
nocQ (Avi_7240): ABC transporter membrane spanning protein (nopaline) [K10020]
nocP (Avi_7509): ABC transporter nucleotide binding/ATPase protein (nopaline) [K10021; EC 7.4.2.1]
Avi_2551: ABC transporter substrate binding protein (amino acid) [K09969]
Avi_2552: ABC transporter membrane spanning protein (amino acid) [K09970]
Avi_2553: ABC transporter membrane spanning protein (amino acid) [K09971]
Avi_2554: ABC transporter nucleotide binding/ATPase protein (amino acid) [K09972; EC 7.4.2.1]
nocT (Avi_7224): ABC transporter substrate binding protein (nopaline) [K02424]
Avi_7225: ABC transporter membrane spanning protein (amino acid) [K10009]
nocP (Avi_7227): ABC transporter nucleotide binding/ATPase protein (nopaline) [K10010; EC 7.4.2.1]
Avi_3510: ABC transporter substrate binding protein (amino acid) [K01999]
Avi_2422: ABC transporter substrate binding protein (amino acid) [K01999]
Avi_7160: conserved hypothetical protein [K01999]
Avi_7438: ABC transporter substrate-binding protein [K01999]
Avi_7087: ABC transporter substrate-binding protein [K01999]
braC (Avi_3294): ABC transporter substrate binding protein (branched chain amino acid) [K01999]
livJ (Avi_5444): ABC transporter substrate binding protein (branched amino acid) [K01999]
Avi_5149: conserved hypothetical protein [K01999]
Avi_7159: conserved hypothetical protein [K01999]
livH (Avi_3515): ABC transporter membrane spanning protein [K01997]
Avi_7157: ABC transporter membrane spanning protein (branched chain amino acid) [K01997]
Avi_7434: ABC transporter membrane spanning protein (branched chain amino acid) [K01997]
Avi_7090: ABC transporter membrane spanning protein (urea/amide) [K01997]
livH (Avi_5445): ABC transporter membrane spanning protein [K01997]
Avi_5147: ABC transporter membrane spanning protein (branched chain amino acid) [K01997]
Avi_7091: ABC transporter nucleotide binding/ATPase protein [K01998]
Avi_7158: ABC transporter membrane spanning protein (branched chain amino acid) [K01998]
Avi_7433: ABC transporter membrane spanning protein (branched chain amino acid) [K01998]
Avi_3514: ABC transporter membrane spanning protein (branched chain amino acid) [K01998]
Avi_5148: ABC transporter membrane spanning protein (branched chain amino acid) [K01998]
Avi_5446: ABC transporter membrane spanning protein (branched chain amino acid) [K01998]
Avi_3513: ABC transporter nucleotide binding/ATPase protein [K01995]
Avi_7156: ABC transporter nucleotide binding/ATPase protein (branched chain amino acid) [K01995]
Avi_7437: ABC transporter nucleotide binding/ATPase protein [K01995]
Avi_5447: ABC transporter nucleotide binding/ATPase protein [K01995]
Avi_5146: ABC transporter nucleotide binding/ATPase protein (branched chain amino acid) [K01995]
rbsA (Avi_7088): ABC transporter nucleotide binding/ATPase protein (ribose) [K01995]
Avi_7161: ABC transporter nucleotide binding/ATPase protein (branched chain amino acid) [K01996]
Avi_7089: ABC transporter nucleotide binding/ATPase protein [K01996]
Avi_7436: ABC transporter [K01996]
Avi_3512: ABC transporter nucleotide binding/ATPase protein [K01996]
Avi_5150: ABC transporter nucleotide binding/ATPase protein (branched chain amino acid) [K01996]
livF (Avi_5448): ABC transporter nucleotide binding/ATPase protein (branched chain amino acid) [K01996]
Avi_7228: outer membrane lipoprotein [K02073]
Avi_7233: outer membrane lipoprotein [K02073]
Avi_7231: ABC transporter membrane spanning protein [K02072]
Avi_7235: ABC transporter membrane spanning protein [K02072]
Avi_7230: ABC transporter nucleotide binding/ATPase protein [K02071]
Avi_7234: ABC transporter nucleotide binding/ATPase protein [K02071]
Avi_3494: ABC transporter substrate binding protein (urea/amide) [K11959]
Avi_3492: ABC transporter membrane spanning protein (urea/amide) [K11960]
Avi_3491: ABC transporter membrane spanning protein (urea/amide) [K11961]
Avi_3490: ABC transporter nucleotide binding/ATPase protein (urea/amide) [K11962]
Avi_3489: ABC transporter [K11963]
Avi_7030: ABC transporter substrate binding protein (oligopeptide) [K15580]
Avi_1405: ABC transporter substrate binding protein (oligopeptide) [K15580]
Avi_1404: ABC transporter membrane spanning protein (oligopeptide) [K15581]
Avi_7029: ABC transporter membrane spanning protein (oligopeptide) [K15581]
Avi_7028: ABC transporter membrane spanning protein (oligopeptide) [K15582]
Avi_1403: ABC transporter membrane spanning protein (oligopeptide) [K15582]
Avi_7027: ABC transporter nucleotide binding/ATPase protein (oligopeptide) [K15583]
Avi_1402: ABC transporter nucleotide binding/ATPase protein (oligopeptide) [K10823, K15583]
Avi_7026: ABC transporter nucleotide binding/ATPase protein (oligopeptide) [K10823]
nikA (Avi_7613): nickel ABC transporter periplasmic nickel-binding protein [K15584]
nikB (Avi_7614): nickel ABC transporter permease subunit NikB [K15585]
nikC (Avi_7616): nickel ABC transporter permease subunit NikC [K15586]
nikD (Avi_7617): nickel import ATP-binding protein NikD [K15587; EC 7.2.2.11]
nikE (Avi_7618): nickel import ATP-binding protein NikE [K10824; EC 7.2.2.11]
dppA (Avi_7328): ABC transporter substrate binding protein (dipeptide) [K13889]
dppB (Avi_7327): ABC transporter membrane spanning protein (dipeptide) [K13890]
dppC (Avi_7325): ABC transporter membrane spanning protein (dipeptide) [K13891]
Avi_7329: ABC transporter nucleotide binding/ATPase protein [K13892]
Avi_0244: ABC transporter substrate binding protein (peptide) [K13893]
Avi_0245: ABC transporter membrane spanning protein (peptide) [K13894]
Avi_0246: ABC transporter membrane spanning protein (peptide) [K13895]
Avi_0247: ABC transporter nucleotide binding/ATPase protein (peptide) [K13896]
fhuD (Avi_3580): ABC transporter substrate binding protein (ferrichrome) [K23227]
fhuB (Avi_3579): ABC transporter [K23228]
fhuC (Avi_3581): ABC transporter nucleotide binding/ATPase protein (ferrichrome) [K10829; EC 7.2.2.16]
znuA (Avi_2184): ABC transporter substrate binding protein (zinc) [K09815]
znuB (Avi_2187): ABC transporter membrane spanning protein (zinc) [K09816]
znuC (Avi_2185): ABC transporter nucleotide binding/ATPase protein (zinc) [K09817; EC 7.2.2.20]
bioY (Avi_1004): biotin synthesis BioY protein [K03523]
mnhA (Avi_3107): Na+/H+ antiporter [K03523]
Avi_1006: ABC transporter membrane spanning protein [K16783]
Avi_1007: ABC transporter nucleotide binding/ATPase protein (cobalt) [K16784; EC 7.6.2.-]
Avi_0711: Capsule polysaccharide export protein [K10107]
Avi_0713: capsule polysaccharide export inner-membrane protein [K10107]
Avi_1950: polysialic acid transport protein [K09688]
Avi_0712: cell surface polysaccharide export ABC-2 transporter ATP-binding protein [K09689; EC 7.6.2.12]
Avi_1740: ABC transporter membrane spanning protein [K09808]
lolD (Avi_1741): ABC transporter nucleotide binding/ATPase protein (lipoprotein) [K09810; EC 7.6.2.-]
Avi_4192: conserved hypothetical protein [K02196]
ccmC (Avi_4191): ABC transporter membrane spanning protein (heme) [K02195]
ccmB (Avi_4189): heme exporter protein CcmB [K02194]
ccmA (Avi_4188): heme ABC exporter, ATP-binding protein CcmA [K02193; EC 7.6.2.5]
Avi_1543: conserved hypothetical protein [K07091]
Avi_1542: conserved hypothetical protein [K11720]
Avi_0405: ABC transporter nucleotide binding/ATPase protein [K06861; EC 7.5.2.5]
ftsX (Avi_4028): cell division protein [K09811]
ftsE (Avi_4027): cell division ATP-binding protein [K09812]
Avi_0238: ABC transporter nucleotide binding/ATPase protein [K11085; EC 7.5.2.6]
Avi_0570: ABC transporter nucleotide binding/ATPase protein [K11004]
Avi_3863: ABC transporter nucleotide binding/ATPase protein [K11004]
Avi_1472: ABC transporter nucleotide binding/ATPase protein [K24821]
Avi_3208: ABC transporter nucleotide binding/ATPase protein [K18893]
Avi_3213: ABC transporter nucleotide binding/ATPase protein [K18893]
Avi_9610: ABC transporter nucleotide binding/ATPase protein [K18893]
prsD (Avi_1114): rhiziobicin secretion [K12536]
Avi_1296: ABC transporter nucleotide binding/ATPase protein [K05685; EC 7.6.2.-]
exsE (Avi_4264): ABC transporter nucleotide binding/ATPase protein [K02471]

[Compounds on the reference map, across all species]
Orthophosphate; L-Glutamate; D-Glucose; Heme; Manganese; Glycine; Zinc cation; L-Alanine; L-Lysine; L-Aspartate; Glutathione; Sulfate; L-Arginine; L-Glutamine; L-Serine; Copper; L-Ornithine; L-Phenylalanine; Urea; Nitrite; Sucrose; sn-Glycerol 3-phosphate; D-Fructose; Oligopeptide; Dipeptide; Choline; Glycerol; Biotin; D-Ribose; L-Leucine; Putrescine; L-Histidine; myo-Inositol; N-Acetyl-D-glucosamine; L-Proline; L-Amino acid; D-Mannose; Cobalt ion; D-Xylose; L-Valine; Cellobiose; L-Threonine; Maltose; Adenosine; Lactose; Nitrate; Taurine; Riboflavin; L-Arabinose; HCO3-; Nickel; Inosine; Uridine; Spermidine; Thiosulfate; Deoxyguanosine; D-Galacturonate; Lipopolysaccharide; Thiamine; Xylitol; Guanosine; Mannitol; L-Isoleucine; 5-Aminolevulinate; Pectate; Cytidine; Carnitine; L-Cystine; Raffinose; Erythritol; Deoxyuridine; Deoxyadenosine; Betaine; D-Sorbitol; D-Methionine; Phospholipid; Deoxycytidine; Choline sulfate; Cyclomaltodextrin; alpha,alpha-Trehalose; Orthophosphoric monoester; Hydroxyproline; Inositol 1-phosphate; 4-Trimethylammoniobutanoate; 4-Amino-5-hydroxymethyl-2-methylpyrimidine; Sodium cation; Cyanate; D-Allose; Phthalate; Xylobiose; Bacitracin; Chitobiose; Nopaline; D-Rhamnose; Xanthosine; Lipoprotein; Maltotriose; Maltodextrin; Oleandomycin; Isomaltotriose; Digalacturonate; 2-Aminoethylphosphonate; Galactose oligosaccharide; Methyl beta-D-galactoside; (E)-4-(Trimethylammonio)but-2-enoate; Octopine; Ciprofloxacin; Melibiose; Deoxyinosine; Vitamin B12; Fe(III)hydroxamate; Fe(III)dicitrate; Fe-enterobactin; Molybdate; Norfloxacin; Capsular polysaccharide; Lipo-oligosaccharide; Teichoic acid; Hemine; Sparfloxacin; Moxifloxacin; Polymyxin B; Colistin sulfate; Fe2+; Fe3+; Alkanesulfonate; Coelichelin; AI-2; Mannopine; Nickel(2+); N-Formyl-4-amino-5-aminomethyl-2-methylpyrimidine; alpha-1,5-L-Arabinobiose; alpha-1,5-L-Arabinotriose; alpha-1,5-L-Arabinotetraose; Aldotetraouronic acid; Tungstate; D-Galactofuranose; S-Methyl-L-cysteine; Maltotetraose
